CMP-3-deoxy-D-manno-octulosonate biosynthesis in Rhizobacter gummiphilus

Class: Nucleotide-sugar biosynthesis. Proteins placed by automatic annotation (unreviewed entries).

Sub-pathway: CMP-3-deoxy-D-manno-octulosonate from 3-deoxy-D-manno-octulosonate and CTP
Step 1 of 1: 3-deoxy-manno-octulosonate cytidylyltransferase (EC 2.7.7.38). Genes: kdsB (A4W93_14100, A0A1W6L9G8)
  3-deoxy-alpha-D-manno-oct-2-ulosonate + CTP = CMP-3-deoxy-beta-D-manno-octulosonate + diphosphate [RHEA:23448]
